A KEGG organism pathway
Organism: Actinobacillus lignieresii (Prokaryotes > Bacteria > other Gammaproteobacteria > Actinobacillus)
Genes are placed on KEGG's reference pathway by orthology. The organism may not use every step.

## Genes
- mfd (NCTC10568_01661): transcription-repair coupling factor [K03723; EC 5.6.2.4]
- uvrA (NCTC10568_00573): excinuclease ABC subunit A [K03701]
- uvrB (NCTC10568_00777): excinuclease ABC subunit B [K03702]
- uvrC (NCTC10568_01256): excinuclease ABC subunit C [K03703]
- uvrD (NCTC10568_01642): DNA-dependent helicase II [K03657; EC 5.6.2.4]
- polA (NCTC10568_01033): DNA polymerase I [K02335; EC 2.7.7.7]
- ligA (NCTC10568_01616): NAD-dependent DNA ligase LigA [K01972; EC 6.5.1.2]

This pathway is Nucleotide excision repair - Actinobacillus lignieresii.
KEGG pathway alig03420
Class: Genetic Information Processing > Replication and repair

Nucleotide excision repair (NER) is a mechanism to recognize and repair bulky DNA damage caused by compounds, environmental carcinogens, and exposure to UV-light. In humans hereditary defects in the NER pathway are linked to at least three diseases: xeroderma pigmentosum (XP), Cockayne syndrome (CS), and trichothiodystrophy (TTD). The repair of damaged DNA involves at least 30 polypeptides within two different sub-pathways of NER known as transcription-coupled repair (TCR-NER) and global genome repair (GGR-NER). TCR refers to the expedited repair of lesions located in the actively transcribed strand of genes by RNA polymerase II (RNAP II). In GGR-NER the first step of damage recognition involves XPC-hHR23B complex together with XPE complex (in prokaryotes, uvrAB complex). The following steps of GGR-NER and TCR-NER are similar.
